Organism: Acidimicrobium ferrooxidans DSM 10331, genome GCF_000023265.1 (Actinomycetota); 23 of 67 orthologous groups of one pathway present.

- MiaA, tRNA A37 N6-isopentenylltransferase MiaA (COG0324; EC 2.5.1.75): AFER_RS03370 (WP_171788944.1, 301 aa)
- MiaB, tRNA A37 methylthiotransferase MiaB (COG0621; EC 2.8.4.3): AFER_RS03360 (WP_015798103.1, 487 aa)
- TsaB, tRNA A37 threonylcarbamoyladenosine modification protein TsaB (COG1214): AFER_RS02265 (WP_015797909.1, 215 aa)
- TsaC, tRNA A37 threonylcarbamoyladenosine synthetase subunit TsaC/SUA5/YrdC (COG0009; EC 2.7.7.87): AFER_RS09325 (WP_015799197.1, 225 aa)
- TsaD, tRNA A37 threonylcarbamoyltransferase TsaD (COG0533; EC 2.3.1.234): AFER_RS02275 (WP_015797911.1, 347 aa)
- TsaE, tRNA A37 threonylcarbamoyladenosine biosynthesis protein TsaE (COG0802): AFER_RS02260 (WP_015797908.1, 153 aa)
- TcdA, tRNA A37 threonylcarbamoyladenosine dehydratase (COG1179): AFER_RS06085 (WP_015798601.1, 387 aa)
- TrmD, tRNA G37 N-methylase TrmD (COG0336; EC 2.1.1.228): AFER_RS07750 (WP_015798900.1, 255 aa)
- MnmA, tRNA U34 2-thiouridine synthase MnmA/TrmU, contains the PP-loop ATPase domain (COG0482; EC 2.8.1.13): AFER_RS08060 (WP_015798956.1, 341 aa)
- PcnB, tRNA nucleotidyltransferase/poly(A) polymerase (COG0617; EC 2.7.7.72): AFER_RS00110 (WP_012784117.1, 462 aa)
- QueA, S-adenosylmethionine:tRNA-ribosyltransferase-isomerase (queuine synthetase) (COG0809; EC 2.4.99.17): AFER_RS04855 (WP_245526018.1, 367 aa)
- QueFC, NADPH-dependent 7-cyano-7-deazaguanine reductase QueF, C-terminal domain (COG0780; EC 1.7.1.13): AFER_RS08520 (WP_015799039.1, 155 aa)
- QueG, Epoxyqueuosine reductase QueG (queuosine biosynthesis) (COG1600; EC 1.17.99.6): AFER_RS10940 (WP_171788952.1, 324 aa)
- Gcd14, tRNA A58 N-methylase Trm61 (COG2519; EC 2.1.1.220): AFER_RS04665 (WP_015798339.1, 296 aa)
- SpoU, tRNA G18 (ribose-2'-O)-methylase SpoU (COG0566; EC 2.1.1.34): AFER_RS04600 (WP_015798326.1, 316 aa), AFER_RS08680 (WP_049755446.1, 245 aa), AFER_RS09815 (WP_015799280.1, 251 aa)
- TadA, tRNA(Arg) A34 adenosine deaminase TadA (COG0590; EC 3.5.4.33): AFER_RS10455 (WP_015799395.1, 156 aa)
- RluF, tRNA(Tyr)-35 pseudouridylate synthase RluF (COG1187): AFER_RS06985 (WP_015798766.1, 254 aa)
- Tgt, Queuine/archaeosine tRNA-ribosyltransferase (COG0343; EC 2.4.2.29): AFER_RS04860 (WP_015798372.1, 378 aa)
- TilS, tRNA(Ile)-lysidine synthase TilS/MesJ or tRNA-C32 2-thiocytidine synthase TtcA (COG0037; EC 6.3.4.19;EC 2.8.1.-): AFER_RS11330 (WP_015799295.1, 306 aa)
- CmoM, tRNA-U34 5-carboxymethoxyuridine methylase CmoM (COG2227; EC:2.1.1.-): AFER_RS02515 (WP_015797956.1, 222 aa), AFER_RS10010 (WP_015799316.1, 199 aa), AFER_RS10815 (WP_015798050.1, 266 aa)
- TapT, tRNA-U47 aminocarboxypropyltransferase TapT (COG1187; EC:2.5.1.25): AFER_RS06985 (WP_015798766.1, 254 aa)
- TruA, tRNA-U38,U39,U40 pseudouridine synthase TruA (COG0101; EC 5.4.99.12): AFER_RS10750 (WP_015797897.1, 294 aa)
- TruB, tRNA-U55 pseudouridine synthase TruB (COG0130; EC 5.4.99.25): AFER_RS03290 (WP_015798089.1, 298 aa)
Not found in this genome: DusA (COG0042), MiaE (COG4445), Bud32 (COG3642), Pcc1 (COG2892), Trm11 (COG1041), TrmB (COG0220), MnmC (COG4121), MnmE (COG0486), MnmG (COG0445), QueC (COG0603), QueD (COG0720), QueE (COG0602), CCA1 (COG1746), Cgi121 (COG1617), Pus10 (COG1258), SEN2 (COG1676), SelU (COG2603), Tan1 (COG1818), Thg1 (COG4021), TiaS (COG1571), TmcA (COG1444), TmcAL (COG1323), Trl1 (COG5324), Trm4 (COG0144), Trm5 (COG2520), Trm7 (COG0293), TrmA (COG2265), TrmFO (COG1206), TrmJ (COG0565), Dcm (COG0270), CmoB (COG0500), TrmK (COG2384), TrmL (COG0219), TrmN6 (COG4123), TrmO (COG1720), TrmR (COG4122), TrmY (COG1901), Trm1 (COG1867), Trm10 (COG2419), Trm14 (COG0116), TruD (COG0585), Tyw1 (COG0731), Tyw3 (COG1590),  (COG2117)

Pathway or system: tRNA modification.
